Citrate cycle (TCA cycle) - Cyanistes caeruleus (blue tit)
KEGG pathway ccae00020
Organism: Cyanistes caeruleus (blue tit) (Eukaryotes > Animals > Birds > Passeriformes)
Genes are placed on KEGG's reference pathway by orthology. The organism may not use every step.
Class: Metabolism > Carbohydrate metabolism

[Pyruvate oxidation, pyruvate => acetyl-CoA (module M00307, complete in this genome)]
(1) Pyruvate + Thiamin diphosphate => 2-(alpha-Hydroxyethyl)thiamine diphosphate. Pyruvate + Thiamin diphosphate <=> 2-(alpha-Hydroxyethyl)thiamine diphosphate + CO2 (R00014, EC 1.2.4.1). Catalysed by pyruvate dehydrogenase E1 component subunit alpha: PDHA1 (111922872); pyruvate dehydrogenase E1 component subunit beta: PDHB (111935291).
(2) 2-(alpha-Hydroxyethyl)thiamine diphosphate + Enzyme N6-(lipoyl)lysine <=> [Dihydrolipoyllysine-residue acetyltransferase] S-acetyldihydrolipoyllysine + Thiamin diphosphate (R03270, EC 1.2.4.1). Catalysed by pyruvate dehydrogenase E1 component subunit alpha: PDHA1; pyruvate dehydrogenase E1 component subunit beta: PDHB.
(3) [Dihydrolipoyllysine-residue acetyltransferase] S-acetyldihydrolipoyllysine <=> Acetyl-CoA + Enzyme N6-(dihydrolipoyl)lysine. Acetyl-CoA + Enzyme N6-(dihydrolipoyl)lysine <=> CoA + [Dihydrolipoyllysine-residue acetyltransferase] S-acetyldihydrolipoyllysine (R02569, EC 2.3.1.12). Catalysed by pyruvate dehydrogenase E2 component (dihydrolipoyllysine-residue acetyltransferase): DLAT (111939285).
* Alternative to steps 1-3: Pyruvate => Acetyl-CoA. Pyruvate + CoA + NAD+ <=> Acetyl-CoA + CO2 + NADH + H+ (R00209, EC 1.2.1.104). Catalysed by pyruvate dehydrogenase E1 component subunit alpha: PDHA1; pyruvate dehydrogenase E1 component subunit beta: PDHB; dihydrolipoyl dehydrogenase: DLD (111923058); pyruvate dehydrogenase E2 component (dihydrolipoyllysine-residue acetyltransferase): DLAT.
(4) Enzyme N6-(dihydrolipoyl)lysine <=> Enzyme N6-(lipoyl)lysine. Enzyme N6-(dihydrolipoyl)lysine + NAD+ <=> Enzyme N6-(lipoyl)lysine + NADH + H+ (R07618, EC 1.8.1.4). Catalysed by dihydrolipoyl dehydrogenase: DLD.

[Citrate cycle (TCA cycle, Krebs cycle) (module M00009, partly present)]
(1) Acetyl-CoA + Oxaloacetate <=> Citrate. Reaction R00351. No gene is listed for this step.
(2) Citrate <=> Isocitrate. Citrate <=> cis-Aconitate + H2O (R01325, EC 4.2.1.3). Catalysed by aconitate hydratase: ACO1 (111941305), ACO2 (111945669). Then: Isocitrate <=> cis-Aconitate + H2O (R01900, EC 4.2.1.3). Catalysed by aconitate hydratase: ACO1, ACO2. Alternatively: Citrate <=> Isocitrate (R01324, EC 4.2.1.3). Catalysed by aconitate hydratase: ACO1, ACO2.
(3) Isocitrate => 2-Oxoglutarate. Isocitrate + NADP+ <=> Oxalosuccinate + NADPH + H+ (R01899, EC 1.1.1.42). Catalysed by isocitrate dehydrogenase: IDH1 (111932428), IDH2 (111933942). Then: Oxalosuccinate <=> 2-Oxoglutarate + CO2 (R00268, EC 1.1.1.42). Catalysed by isocitrate dehydrogenase: IDH1, IDH2. Alternatively: Isocitrate + NADP+ <=> 2-Oxoglutarate + CO2 + NADPH + H+ (R00267, EC 1.1.1.42). Catalysed by isocitrate dehydrogenase: IDH1, IDH2. Alternatively: Isocitrate + NAD+ <=> 2-Oxoglutarate + CO2 + NADH + H+ (R00709, EC 1.1.1.41). Catalysed by isocitrate dehydrogenase (NAD+): IDH3A (111933896).
(4) 2-Oxoglutarate + Enzyme N6-(lipoyl)lysine => [Dihydrolipoyllysine-residue succinyltransferase] S-succinyldihydrolipoyllysine. 2-Oxoglutarate + Thiamin diphosphate <=> 3-Carboxy-1-hydroxypropyl-ThPP + CO2 (R00621, EC 1.2.4.2). Catalysed by 2-oxoglutarate dehydrogenase E1 component: OGDHL (111931588), OGDH (111938921). Then: 3-Carboxy-1-hydroxypropyl-ThPP + Enzyme N6-(lipoyl)lysine <=> [Dihydrolipoyllysine-residue succinyltransferase] S-succinyldihydrolipoyllysine + Thiamin diphosphate (R03316, EC 1.2.4.2). Catalysed by 2-oxoglutarate dehydrogenase E1 component: OGDHL, OGDH. Alternatively: 2-Oxoglutarate + Enzyme N6-(lipoyl)lysine <=> [Dihydrolipoyllysine-residue succinyltransferase] S-succinyldihydrolipoyllysine + CO2 (R01700, EC 1.2.4.2). Catalysed by 2-oxoglutarate dehydrogenase E1 component: OGDHL, OGDH.
(5) [Dihydrolipoyllysine-residue succinyltransferase] S-succinyldihydrolipoyllysine <=> Succinyl-CoA + Enzyme N6-(dihydrolipoyl)lysine. Succinyl-CoA + Enzyme N6-(dihydrolipoyl)lysine <=> CoA + [Dihydrolipoyllysine-residue succinyltransferase] S-succinyldihydrolipoyllysine (R02570, EC 2.3.1.61). Catalysed by 2-oxoglutarate dehydrogenase E2 component (dihydrolipoamide succinyltransferase): DLST (111929973).
(6) Enzyme N6-(dihydrolipoyl)lysine <=> Enzyme N6-(lipoyl)lysine. Reaction R07618 (DLD), as in step 4 of module M00307.
(7) Succinyl-CoA <=> Succinate. GTP + Succinate + CoA <=> GDP + Orthophosphate + Succinyl-CoA (R00432, EC 6.2.1.4). Catalysed by succinyl-CoA synthetase alpha subunit: SUCLG1 (111928324); succinyl-CoA synthetase beta subunit: SUCLG2 (111934981), SUCLA2 (111938635). Alternatively: ITP + Succinate + CoA <=> IDP + Orthophosphate + Succinyl-CoA (R00727, EC 6.2.1.4). Catalysed by succinyl-CoA synthetase alpha subunit: SUCLG1; succinyl-CoA synthetase beta subunit: SUCLG2, SUCLA2.
(8) Succinate <=> Fumarate. Quinone + Succinate <=> Hydroquinone + Fumarate (R02164, EC 1.3.5.1). Catalysed by succinate dehydrogenase (ubiquinone) flavoprotein subunit: SDHA (111925336); succinate dehydrogenase (ubiquinone) iron-sulfur subunit: SDHB (111938517); succinate dehydrogenase (ubiquinone) membrane anchor subunit: SDHD (111939281).
(9) Fumarate <=> (S)-Malate. (S)-Malate <=> Fumarate + H2O (R01082, EC 4.2.1.2). Catalysed by fumarate hydratase, class II: FH (111922504).
(10) (S)-Malate <=> Oxaloacetate. (S)-Malate + NAD+ <=> Oxaloacetate + NADH + H+ (R00342, EC 1.1.1.37). Catalysed by malate dehydrogenase: MDH1 (111926540); malate dehydrogenase: MDH2 (111937933).

[Further reactions]
* Acetyl-CoA + Oxaloacetate <=> Citrate. ATP + Citrate + CoA <=> ADP + Orthophosphate + Acetyl-CoA + Oxaloacetate (R00352, EC 2.3.3.8). Catalysed by ATP citrate (pro-S)-lyase: ACLY (111939941).
* Oxaloacetate => Phosphoenolpyruvate. GTP + Oxaloacetate <=> GDP + Phosphoenolpyruvate + CO2 (R00431, EC 4.1.1.32). Catalysed by phosphoenolpyruvate carboxykinase (GTP): PCK1 (111938019).
* Oxaloacetate => Phosphoenolpyruvate. ITP + Oxaloacetate <=> IDP + Phosphoenolpyruvate + CO2 (R00726, EC 4.1.1.32). Catalysed by phosphoenolpyruvate carboxykinase (GTP): PCK1.

[Other genes on the map]
* PDHX (111930062): pyruvate dehydrogenase protein X component, mitochondrial [K13997]

[Modules complete in this genome]
* Gluconeogenesis, oxaloacetate => fructose-6P (M00003)
* Pyruvate oxidation, pyruvate => acetyl-CoA (M00307)
